# Trim43b
Organism: Mus musculus (translated from human by orthology)
Evidence: text mining, prediction, high-throughput screens or automatic expansion of pathway diagrams; not curated as such by hand
Identifier: P86448
Protein name: Tripartite motif-containing protein 43B

Text-mined or predicted regulation:
Transcription factors without a cited paper, each regulates transcription of Trim43b: E2f1, Esr1, Mitf, Tfap2c [PAZAR, DoRothEA confidence D]